MapMan bin: Protein homeostasis > ubiquitin-proteasome system > ubiquitin-fold protein conjugation > Cullin-based ubiquitylation complexes > CUL3-BTB E3 ubiquitin ligase complexes > BTB/POZ substrate adaptor activities > substrate adaptor (SETH6)
Species: Durio zibethinus
Database: MapMan bin assignment (PLAZA 5.0)
Identifier: 19.2.2.8.2.2.11
Parent bin: Protein homeostasis > ubiquitin-proteasome system > ubiquitin-fold protein conjugation > Cullin-based ubiquitylation complexes > CUL3-BTB E3 ubiquitin ligase complexes > BTB/POZ substrate adaptor activities

Genes assigned to this bin (2):
- Duzib138G1313
- Duzib133G1386
